A KEGG organism pathway
Organism: Fretibacterium fastidiosum (Prokaryotes > Bacteria > Synergistota > Fretibacterium)
Projected from a reference pathway through KEGG orthologs, so not all of it need apply to this organism.
Only part of this genome's gene assignments is listed here.

Reactions
- UDP-glucose => UDP-glucuronate. UDP-glucose + H2O + 2 NAD+ <=> UDP-glucuronate + 2 NADH + 2 H+ (R00286, EC 1.1.1.22). Catalysed by UDPglucose 6-dehydrogenase: SY1_10660.

The pathway described above: Ascorbate and aldarate metabolism - Fretibacterium fastidiosum
KEGG pathway sbr00053
Class: Metabolism > Carbohydrate metabolism
